cinnamate esters biosynthesis

Organism: Solanum tuberosum
Source: PotatoCyc table of 20230103 (computationally predicted pathway/genome database)

Reaction steps:
1. UDP-α-D-glucose + trans-cinnamate => UDP + trans-cinnamoyl-β-D-glucoside (EC 2.4.1.177; CINNAMATE-GLUCOSYLTRANSFERASE-RXN)
   enzyme: trans-cinnamate glucosyltransferase, encoded by Soltu.DM.01G046910, Soltu.DM.01G047130, Soltu.DM.01G047140, Soltu.DM.01G047200, Soltu.DM.01G047240, Soltu.DM.01G047250, Soltu.DM.01G047260, Soltu.DM.07G025180, Soltu.DM.08G005540

Genes (9): Soltu.DM.01G046910, Soltu.DM.01G047130, Soltu.DM.01G047140, Soltu.DM.01G047200, Soltu.DM.01G047240, Soltu.DM.01G047250, Soltu.DM.01G047260, Soltu.DM.07G025180, Soltu.DM.08G005540

Identifier: PWY-5968
Pathway class: Cinnamate Biosynthesis
Evidence in the reference record: computational

Summary (from the reference record of this pathway):
Fragaria x ananassa fruits accumulate cinnamoyl glucose esters during fruit ripening. These esters may be the precursors of the extensive secondary metabolites that contribute to aroma and flavor of the fully ripe fruits. These glucosides either serves as storage compounds, activated intermediates or as bioactive defense compounds [PMID 17323078]. In Vanilla planifolia cultures, the induction of UDP-glc;trans cinnamic acid glucosyl-transferase happens after 24 hours after being elicited with kinetin [PMID 16668858]. trans-cinnamoyl-β-D-glucoside is an intermediate in the chlorogenic acid biosynthesis of Ipomoea batatas [PMID 6231280].
